Enzyme classification > EC_5 isomerases
Amborella trichopoda, MapMan bin assignment (PLAZA 5.0)

Identifier: 50.5
Parent bin: Enzyme classification
Child terms with annotated genes: Enzyme classification > EC_5 isomerases > EC_5.2 cis-trans-isomerase (4); Enzyme classification > EC_5 isomerases > EC_5.3 intramolecular oxidoreductase (3); Enzyme classification > EC_5 isomerases > EC_5.4 intramolecular transferase (3)

Enzyme classification > EC_5 isomerases > EC_5.2 cis-trans-isomerase (4):
ATR0810G258, ATR0691G030, ATR0629G031, ATR0684G233

Enzyme classification > EC_5 isomerases > EC_5.3 intramolecular oxidoreductase (3):
- ATR0580G261
- ATR0810G028
- ATR1096G013

Enzyme classification > EC_5 isomerases > EC_5.4 intramolecular transferase (3):
ATR0743G051, ATR0987G007, ATR1127G201
